Pathway: Degradation of flavonoids - Microbulbifer celer
KEGG pathway mcel00946
Organism: Microbulbifer celer (Prokaryotes > Bacteria > other Gammaproteobacteria > Microbulbifer)
Projected from a reference pathway through KEGG orthologs, so not all of it need apply to this organism.
Class: Metabolism > Biosynthesis of other secondary metabolites

Reactions
* Daidzin => Daidzein. Daidzin + H2O <=> Daidzein + beta-D-Glucose (R13051, EC 3.2.1.21). Catalysed by beta-glucosidase: LPW13_09450, LPW13_12605, LPW13_12810, LPW13_13060.
* Genistin => Genistein. Genistin + H2O <=> Genistein + beta-D-Glucose (R13052, EC 3.2.1.21). Catalysed by beta-glucosidase: LPW13_09450, LPW13_12605, LPW13_12810, LPW13_13060.
* Isoquercitrin => Quercetin. Isoquercitrin + H2O <=> Quercetin + beta-D-Glucose (R13065, EC 3.2.1.21). Catalysed by beta-glucosidase: LPW13_09450, LPW13_12605, LPW13_12810, LPW13_13060.
* Naringenin 7-O-beta-D-glucoside => Naringenin. Naringenin 7-O-beta-D-glucoside + H2O <=> Naringenin + beta-D-Glucose (R13081, EC 3.2.1.21). Catalysed by beta-glucosidase: LPW13_09450, LPW13_12605, LPW13_12810, LPW13_13060.
